Pathway: Cytoskeleton in muscle cells - Kluyveromyces marxianus
KEGG pathway kmx04820
Organism: Kluyveromyces marxianus (Eukaryotes > Fungi > Ascomycetes > Saccharomycetes)
The steps and any description are KEGG's general ones. This genome's genes are matched to them by orthology.
Class: Cellular Processes > Cell motility

Genes
- ENO (KLMA_10462): enolase [K01689; EC 4.2.1.11]
- MYO1 (KLMA_20088): myosin-1 [K10352]
- CAP2 (KLMA_20526): F-actin-capping protein subunit beta [K10365]
- CAP1 (KLMA_30065): F-actin-capping protein subunit alpha [K10364]
- AMD1 (KLMA_70014): AMP deaminase [K01490; EC 3.5.4.6]
